Protein modification > targeting peptide maturation > mitochondrion > targeting peptid degrading peptidase (PreP)
Oropetium thomaeum, MapMan bin assignment (PLAZA 5.0)

Identifier: 18.11.2.6
Parent bin: Protein modification > targeting peptide maturation > mitochondrion

Genes assigned to this bin (1):
- Ot_Chr1_g04295
